EMBL GEMs Corynebacterium mustelae DSM 45274: genome-scale metabolic model of Corynebacterium mustelae DSM 45274
Built automatically with CarveMe from the RefSeq genome (Machado et al. 2018, PMID 30192979).

The model has 1188 reactions, 898 metabolites and 574 genes. Metabolites by compartment: cytosol 653, periplasm 123, extracellular space 122.
The model file names no subsystems; reactions are grouped by the subsystem or pathway that their identifiers have in BiGG, VMH, KEGG or MetaCyc, so a group may be only a fragment of its pathway.

Subsystems (reactions, genes):
- Exchange and demand reactions: 124, 0
- Cofactor and Prosthetic Group Biosynthesis: 104, 84
- Transport, Inner Membrane: 101, 41
- Alternate Carbon Metabolism: 92, 54
- Glycerophospholipid metabolism: 77, 10
- Transport: 71, 50
- Nucleotide Salvage Pathway: 68, 39
- Cell Envelope Biosynthesis: 50, 29
- Membrane Lipid Metabolism: 42, 9
- Arginine and proline metabolism: 31, 24
- Transport, extracellular: 30, 17
- Transport, Outer Membrane Porin: 26, 0
- Glycolysis / Gluconeogenesis: 23, 28
- Purine and Pyrimidine Biosynthesis: 21, 19
- Tyrosine, Tryptophan, and Phenylalanine Metabolism: 19, 20
- Valine, leucine, and isoleucine metabolism: 14, 11
- Histidine metabolism: 14, 16
- Methionine Metabolism: 12, 11
- Threonine and Lysine Metabolism: 12, 16
- Folate Metabolism: 12, 9
- Pyruvate metabolism: 10, 10
- Citric Acid Cycle: 10, 10
- Cysteine Metabolism: 10, 13
- Reactions with no subsystem: 10, 8
- Oxidative Phosphorylation: 9, 13
- Transport, Outer Membrane: 8, 0
- Glycine and Serine Metabolism: 8, 9
- Inorganic Ion Transport and Metabolism: 8, 3
- Pentose phosphate pathway: 8, 7
- Redox Metabolism: 7, 4
- Fatty Acid Metabolism: 7, 2
- 4 hydroxyphenylacetate catabolism: 6, 4
- Murein Recycling: 6, 7
- Alanine and Aspartate Metabolism: 6, 6
- Sulfur metabolism: 6, 3
- Lysine metabolism: 6, 4
- Nitrogen metabolism: 5, 4
- Carbohydrates and related molecules: 5, 2
- Polyprenyl Metabolism: 4, 1
- Galactose metabolism: 4, 1
- Lipopolysaccharide Biosynthesis / Recycling: 4, 0
- Anaplerotic Reactions: 4, 5
- Aromatic Acid Breakdown: 3, 3
- Vitamins and Cofactor Biosynthesis: 3, 3
- TCA cycle: 3, 3
- Amino Acid Metabolism: 3, 4
- Purine metabolism: 3, 1
- Valine, leucine and isoleucine degradation: 3, 3
- Fatty acid activation: 3, 4
- Murein Biosynthesis: 3, 4
- Tyrosine metabolism: 2, 2
- Nucleotide Metabolism: 2, 2
- Methylglyoxal Metabolism: 2, 2
- Glycerolipid metabolism: 2, 2
- Folate biosynthesis: 2, 1
- Energy Metabolism: 2, 3
- Glutamate metabolism: 2, 2
- Glyoxylate and dicarboxylate metabolism: 2, 2
- Putative Transporters: 2, 0
- Sugar Metabolism: 2, 1
- Biomass and maintenance functions: 2, 3
- Gluconeogenesis: 2, 1
- Respiration: 2, 1
- Cofactor Metabolism: 2, 2
- Aromatic Compounds Degradation, B Ketoadipate pathway: 1, 0
- Benzoate degradation: 1, 1
- Urea cycle and metabolism of amino groups: 1, 1
- Aminosugars metabolism: 1, 1
- Lipids: 1, 0
- Propanoate metabolism: 1, 1
- IMP Biosynthesis: 1, 3
- Ubiquinone Biosynthesis: 1, 1
- beta-Alanine metabolism: 1, 0
- Pyrimidine metabolism: 1, 1
- UTP/CTP de novo Synthesis: 1, 1
- Fatty Acid Degradation: 1, 3
- Fatty acid synthesis: 1, 0
- Central Metabolism: 1, 3
- Glycine, serine and threonine metabolism: 1, 1
- One carbon pool by folate: 1, 1
- Glyoxylate Metabolism: 1, 1
- Glutathione metabolism: 1, 1
- Butanoate metabolism: 1, 1
- Glycine, serine, alanine, and threonine metabolism: 1, 1
- Amino acids and related molecules: 1, 1
- Channel-type facilitator: 1, 2
- Starch and sucrose metabolism: 1, 1
- Fructose and mannose metabolism: 1, 1
- Inositol phosphate metabolism: 1, 1
- 1 2 Propanediol Catabolism: 1, 1
- Inositol Metabolism: 1, 3
- Nicotinate and nicotinamide metabolism: 1, 1
- Other: 1, 0
- Nitrite metabolism: 1, 1
- CoA Biosynthesis: 1, 1
- Starch metabolism: 1, 1
- Vitamin B6 metabolism: 1, 1
- Pyridoxine Metabolism: 1, 1
- Raffinose Metabolism: 1, 2
- Nucleotides: 1, 2
- Oxidoreduction of electron transfer metabolites: 1, 1
- Phosphate and sulfur: 1, 0
- Lipopolysaccharide biosynthesis: 1, 1
- Cofactor and Prosthetic Group Metabolism: 1, 4
- Thiamine metabolism: 1, 1
- Tryptophan metabolism: 1, 2

Biomass reaction Biomass reaction: 0.000215957 10-Formyltetrahydrofolate + 0.497466 L-Alanine + 0.000215957 S-Adenosyl-L-methionine + 0.286451 L-Arginine + 0.233442 L-Asparagine + 0.233442 L-Aspartate + 52.4155 ATP + 0.00504062 Calcium + 0.00504062 Chloride + 0.000557809 Coenzyme A + 9.68419e-05 Co2+ + 0.129292 CTP + 0.000686609 Cu2+ + 0.0886878 L-Cysteine + 0.0253397 DATP + 0.0261638 DCTP + 0.0261638 DGTP + 0.0253397 DTTP + 0.000215957 Flavin adenine dinucleotide oxidized + 0.00650293 Fe2+ + 0.00756142 Fe3+ + 0.254849 L-Glutamine + 0.254849 L-Glutamate + 0.59329 Glycine + 0.208303 GTP + 47.0666 H2O + 0.0917461 L-Histidine + 0.281354 L-Isoleucine + 0.189029 Potassium + 0.436303 L-Leucine + 0.332324 L-Lysine + 0.148832 L-Methionine + 0.00840103 Magnesium + 0.000215957 5,10-Methylenetetrahydrofolate + 0.000669178 Mn2+ + 9.68419e-05 Menaquinol 8 + 0.00177318 Nicotinamide adenine dinucleotide + 0.000432883 Nicotinamide adenine dinucleotide phosphate + 0.179414 L-Phenylalanine + 0.214074 L-Proline + 0.000215957 Pyridoxal 5'-phosphate + 0.000215957 Riboflavin + 0.208977 L-Serine + 0.004201 Sulfate + 0.000215957 5,6,7,8-Tetrahydrofolate + 0.000215957 Thiamine diphosphate + 0.245675 L-Threonine + 0.0550478 L-Tryptophan + 0.133541 L-Tyrosine + 0.0968419 Undecaprenyl-diphospho-N-acetylmuramoyl-(N-acetylglucosamine)-L-ala-D-glu-meso-2,6-diaminopimeloyl-D-ala-D-ala + 0.139553 UTP + 0.409798 L-Valine + 0.000330231 Zinc => 52.2462 ADP + 52.2462 H+ + 52.242 Phosphate + 0.749462 Diphosphate